Pathway: O-Antigen nucleotide sugar biosynthesis - Acidocella sp. MX-AZ03
KEGG pathway acim00541
Organism: Acidocella sp. MX-AZ03 (Prokaryotes > Bacteria > Alphaproteobacteria > Acidocella)
Derived from the reference map by orthology, which does not show that the pathway is active here.
Class: Metabolism > Glycan biosynthesis and metabolism

## dTDP-L-Rha biosynthesis, Glc-1P => dTDP-L-Rha (module M00793, complete in this genome)
(1) D-Glucose 1-phosphate => dTDP-glucose. dTTP + D-Glucose 1-phosphate <=> Diphosphate + dTDP-glucose (R02328, EC 2.7.7.24). Catalysed by glucose-1-phosphate thymidylyltransferase: rfbA (GT370_08700).
(2) dTDP-glucose => dTDP-4-oxo-6-deoxy-D-glucose. dTDP-glucose <=> dTDP-4-oxo-6-deoxy-D-glucose + H2O (R06513, EC 4.2.1.46). Catalysed by dTDP-glucose 4,6-dehydratase: rfbB (GT370_08695).
(3) dTDP-4-oxo-6-deoxy-D-glucose <=> dTDP-4-dehydro-beta-L-rhamnose (R06514, EC 5.1.3.13). Catalysed by dTDP-4-dehydrorhamnose 3,5-epimerase: rfbC (GT370_08705).
(4) dTDP-4-dehydro-beta-L-rhamnose => dTDP-L-rhamnose. dTDP-L-rhamnose + NADP+ <=> dTDP-4-dehydro-beta-L-rhamnose + NADPH + H+ (R02777, EC 1.1.1.133). Catalysed by dTDP-4-dehydrorhamnose reductase: rfbD (GT370_08710).

## GDP-D-Rha biosynthesis, GDP-Man => GDP-D-Rha (module M01018, complete in this genome)
(1) GDP-mannose => GDP-4-dehydro-6-deoxy-D-mannose. GDP-mannose <=> GDP-4-dehydro-6-deoxy-D-mannose + H2O (R00888, EC 4.2.1.47). Catalysed by GDPmannose 4,6-dehydratase: GT370_03250.
(2) GDP-4-dehydro-6-deoxy-D-mannose => GDP-6-deoxy-D-mannose. GDP-6-deoxy-D-mannose + NAD+ <=> GDP-4-dehydro-6-deoxy-D-mannose + NADH + H+ (R03397, EC 1.1.1.281). Catalysed by GDP-4-dehydro-6-deoxy-D-mannose reductase: GT370_03245. Alternatively: GDP-6-deoxy-D-mannose + NADP+ <=> GDP-4-dehydro-6-deoxy-D-mannose + NADPH + H+ (R03399, EC 1.1.1.281). Catalysed by GDP-4-dehydro-6-deoxy-D-mannose reductase: GT370_03245.

## Further reactions
* UDP-glucose => UDP-glucuronate. UDP-glucose + H2O + 2 NAD+ <=> UDP-glucuronate + 2 NADH + 2 H+ (R00286, EC 1.1.1.22). Catalysed by UDPglucose 6-dehydrogenase: GT370_13290.
* Sedoheptulose 7-phosphate <=> D-glycero-beta-D-manno-Heptose 7-phosphate (R05645, EC 5.3.1.28). Catalysed by D-sedoheptulose 7-phosphate isomerase: GT370_15185.
* ADP-D-glycero-beta-D-manno-heptose <=> ADP-L-glycero-beta-D-manno-heptose (R05176, EC 5.1.3.20). Catalysed by ADP-L-glycero-D-manno-heptose 6-epimerase: rfaD (GT370_03650).
* UDP-2-acetamido-2-deoxy-alpha-D-ribo-hex-3-uluronate => UDP-2-acetamido-3-amino-2,3-dideoxy-alpha-D-glucuronate. UDP-2-acetamido-2-deoxy-alpha-D-ribo-hex-3-uluronate + L-Glutamate <=> UDP-2-acetamido-3-amino-2,3-dideoxy-alpha-D-glucuronate + 2-Oxoglutarate (R10141, EC 2.6.1.98). Catalysed by UDP-2-acetamido-2-deoxy-ribo-hexuluronate aminotransferase: GT370_11865.
* D-Ribulose 5-phosphate <=> D-Arabinose 5-phosphate. D-Arabinose 5-phosphate <=> D-Ribulose 5-phosphate (R01530, EC 5.3.1.13). Catalysed by arabinose-5-phosphate isomerase: GT370_04515.
* Sedoheptulose 7-phosphate <=> D-glycero-alpha-D-manno-Heptose 7-phosphate (R09769, EC 5.3.1.28). Catalysed by D-sedoheptulose 7-phosphate isomerase: GT370_15185.
* D-Mannose 1-phosphate <=> GDP-mannose. GTP + D-Mannose 1-phosphate <=> Diphosphate + GDP-mannose (R00885, EC 2.7.7.13). Catalysed by mannose-1-phosphate guanylyltransferase / mannose-6-phosphate isomerase: GT370_12085.
* N-Acetyl-alpha-D-glucosamine 1-phosphate => UDP-N-acetyl-alpha-D-glucosamine. UTP + N-Acetyl-alpha-D-glucosamine 1-phosphate <=> Diphosphate + UDP-N-acetyl-alpha-D-glucosamine (R00416, EC 2.7.7.23). Catalysed by bifunctional UDP-N-acetylglucosamine pyrophosphorylase / glucosamine-1-phosphate N-acetyltransferase: glmU (GT370_09560).

## Modules complete in this genome
* dTDP-L-Rha biosynthesis, Glc-1P => dTDP-L-Rha (M00793)
* GDP-D-Rha biosynthesis, GDP-Man => GDP-D-Rha (M01018)
